Terpenoid backbone biosynthesis - Mycolicibacter terrae
KEGG pathway mter00900
Organism: Mycolicibacter terrae (Prokaryotes > Bacteria > Actinomycetota > Mycolicibacter)
Projected from a reference pathway through KEGG orthologs, so not all of it need apply to this organism.
Class: Metabolism > Metabolism of terpenoids and polyketides

Terpenoids, also known as isoprenoids, are a large class of natural products consisting of isoprene (C5) units. There are two biosynthetic pathways, the mevalonate pathway and the non-mevalonate pathway or the MEP/DOXP pathway, for the terpenoid building blocks: isopentenyl diphosphate (IPP) and dimethylallyl diphosphate (DMAPP). The action of prenyltransferases then generates higher-order building blocks: geranyl diphosphate (GPP), farsenyl diphosphate (FPP), and geranylgeranyl diphosphate (GGPP), which are the precursors of monoterpenoids (C10), sesquiterpenoids (C15), and diterpenoids (C20), respectively. Condensation of these building blocks gives rise to the precursors of sterols (C30) and carotenoids (C40). The MEP/DOXP pathway is absent in higher animals and fungi, but in green plants the MEP/DOXP and mevalonate pathways co-exist in separate cellular compartments. The MEP/DOXP pathway, operating in the plastids, is responsible for the formation of essential oil monoterpenes and linalyl acetate, some sesquiterpenes, diterpenes, and carotenoids and phytol. The mevalonate pathway, operating in the cytosol, gives rise to triterpenes, sterols, and most sesquiterpenes.

C5 isoprenoid biosynthesis, non-mevalonate pathway (module M00096, partly present):
Step 1: D-Glyceraldehyde 3-phosphate + Pyruvate <=> 1-Deoxy-D-xylulose 5-phosphate. Pyruvate + D-Glyceraldehyde 3-phosphate <=> 1-Deoxy-D-xylulose 5-phosphate + CO2 (R05636, EC 2.2.1.7). Catalysed by 1-deoxy-D-xylulose-5-phosphate synthase: dxs1 (4434518_02360).
Step 2: 1-Deoxy-D-xylulose 5-phosphate => 2-C-Methyl-D-erythritol 4-phosphate. 2-C-Methyl-D-erythritol 4-phosphate + NADP+ <=> 1-Deoxy-D-xylulose 5-phosphate + NADPH + H+ (R05688, EC 1.1.1.267). Catalysed by 1-deoxy-D-xylulose-5-phosphate reductoisomerase: dxr (4434518_02539).
Step 3: 2-C-Methyl-D-erythritol 4-phosphate => 4-(Cytidine 5'-diphospho)-2-C-methyl-D-erythritol. 2-C-Methyl-D-erythritol 4-phosphate + CTP <=> 4-(Cytidine 5'-diphospho)-2-C-methyl-D-erythritol + Diphosphate (R05633, EC 2.7.7.60). Catalysed by 2-C-methyl-D-erythritol 4-phosphate cytidylyltransferase: ispD (4434518_03750).
Step 4: 4-(Cytidine 5'-diphospho)-2-C-methyl-D-erythritol => 2-Phospho-4-(cytidine 5'-diphospho)-2-C-methyl-D-erythritol. 4-(Cytidine 5'-diphospho)-2-C-methyl-D-erythritol + ATP <=> 2-Phospho-4-(cytidine 5'-diphospho)-2-C-methyl-D-erythritol + ADP (R05634, EC 2.7.1.148). Catalysed by 4-diphosphocytidyl-2-C-methyl-D-erythritol kinase: ispE (4434518_00940).
Step 5: 2-Phospho-4-(cytidine 5'-diphospho)-2-C-methyl-D-erythritol => 2-C-Methyl-D-erythritol 2,4-cyclodiphosphate. 2-Phospho-4-(cytidine 5'-diphospho)-2-C-methyl-D-erythritol <=> 2-C-Methyl-D-erythritol 2,4-cyclodiphosphate + CMP (R05637, EC 4.6.1.12). Catalysed by 2-C-methyl-D-erythritol 2,4-cyclodiphosphate synthase: ispF (4434518_03749).
Step 6: 2-C-Methyl-D-erythritol 2,4-cyclodiphosphate => 1-Hydroxy-2-methyl-2-butenyl 4-diphosphate. 2-C-Methyl-D-erythritol 2,4-cyclodiphosphate + 2 Reduced ferredoxin <=> 1-Hydroxy-2-methyl-2-butenyl 4-diphosphate + H2O + 2 Oxidized ferredoxin (R08689, EC 1.17.7.1). Catalysed by (E)-4-hydroxy-3-methylbut-2-enyl-diphosphate synthase: ispG (4434518_02537). Alternatively: 1-Hydroxy-2-methyl-2-butenyl 4-diphosphate + H2O + Oxidized flavodoxin <=> 2-C-Methyl-D-erythritol 2,4-cyclodiphosphate + Reduced flavodoxin (R10859, EC 1.17.7.3). Catalysed by (E)-4-hydroxy-3-methylbut-2-enyl-diphosphate synthase: ispG.
Step 7: 1-Hydroxy-2-methyl-2-butenyl 4-diphosphate => Isopentenyl diphosphate. 1-Hydroxy-2-methyl-2-butenyl 4-diphosphate + 2 Reduced ferredoxin + 2 H+ <=> Isopentenyl diphosphate + 2 Oxidized ferredoxin + H2O (R05884, EC 1.17.7.4). Catalysed by 4-hydroxy-3-methylbut-2-en-1-yl diphosphate reductase: ispH (4434518_01044).
Step 8: Isopentenyl diphosphate <=> Dimethylallyl diphosphate. Reaction R01123. No gene is listed for this step.

C10-C20 isoprenoid biosynthesis, bacteria (module M00364, partly present):
Step 1: Dimethylallyl diphosphate + Isopentenyl diphosphate => Geranyl diphosphate. Dimethylallyl diphosphate + Isopentenyl diphosphate <=> Diphosphate + Geranyl diphosphate (R01658, EC 2.5.1.1). Catalysed by geranylgeranyl diphosphate synthase, type I: idsA2 (4434518_01657).
Step 2: Geranyl diphosphate + Isopentenyl diphosphate => trans,trans-Farnesyl diphosphate. Geranyl diphosphate + Isopentenyl diphosphate <=> Diphosphate + trans,trans-Farnesyl diphosphate (R02003, EC 2.5.1.10). Catalysed by geranylgeranyl diphosphate synthase, type I: idsA2.
Step 3: trans,trans-Farnesyl diphosphate + Isopentenyl diphosphate => Geranylgeranyl diphosphate. trans,trans-Farnesyl diphosphate + Isopentenyl diphosphate <=> Diphosphate + Geranylgeranyl diphosphate (R02061, EC 2.5.1.29). Catalysed by geranylgeranyl diphosphate synthase, type I: idsA2.

Further reactions:
* Acetyl-CoA <=> Acetoacetyl-CoA. 2 Acetyl-CoA <=> CoA + Acetoacetyl-CoA (R00238, EC 2.3.1.16, 2.3.1.9). Catalysed by acetyl-CoA C-acetyltransferase: fadA2 (4434518_00212), fadA_1 (4434518_00742), 4434518_00863, fadA3 (4434518_01006), 4434518_01249, 4434518_01907, 4434518_02936, 4434518_03357, paaJ_1 (4434518_03382), bktB (4434518_03393), fadA_3 (4434518_03455), ltp3 (4434518_03636), 4434518_03901.
* trans-Anhydromevalonate 5-phosphate => Isopentenyl phosphate. trans-Anhydromevalonate 5-phosphate <=> Isopentenyl phosphate + CO2 (R12895, EC 4.1.1.126). Catalysed by flavin prenyltransferase: bsdB (4434518_02985).
* Geranyl diphosphate + Isopentenyl diphosphate => 2-cis,6-trans-Farnesyl diphosphate. Geranyl diphosphate + Isopentenyl diphosphate <=> 2-cis,6-trans-Farnesyl diphosphate + Diphosphate (R08528, EC 2.5.1.68). Catalysed by short-chain Z-isoprenyl diphosphate synthase: uppS_1 (4434518_01019).
* 2-cis,6-trans-Farnesyl diphosphate => trans,octacis-Decaprenyl diphosphate. 2-cis,6-trans-Farnesyl diphosphate + 7 Isopentenyl diphosphate <=> trans,octacis-Decaprenyl diphosphate + 7 Diphosphate (R09244, EC 2.5.1.86). Catalysed by trans,polycis-decaprenyl diphosphate synthase: uppS_2 (4434518_01468).
* 1-Hydroxy-2-methyl-2-butenyl 4-diphosphate => Dimethylallyl diphosphate. Dimethylallyl diphosphate + 2 Oxidized ferredoxin + H2O <=> 1-Hydroxy-2-methyl-2-butenyl 4-diphosphate + 2 Reduced ferredoxin + 2 H+ (R08210, EC 1.17.7.4). Catalysed by 4-hydroxy-3-methylbut-2-en-1-yl diphosphate reductase: ispH.
